# Coenzyme metabolism > iron-sulfur cluster assembly machinery > mitochondrial ISC system > transfer phase > assembly factor (INDL)

Organism: Phyllostachys edulis
Source: MapMan bin assignment (PLAZA 5.0)

Genes assigned to this bin (1):
- PH02Gene23246

Identifier: 7.11.2.2.3
Parent bin: Coenzyme metabolism > iron-sulfur cluster assembly machinery > mitochondrial ISC system > transfer phase
